External stimuli response > light > red/far red light
Setaria italica, MapMan bin assignment (PLAZA 5.0)

Identifier: 26.1.1
Parent bin: External stimuli response > light
Child terms with annotated genes: External stimuli response > light > red/far red light > phytochrome photoreceptor (PHY) (4); External stimuli response > light > red/far red light > PHY-A translocation regulator (FHY1/FHL) (1); External stimuli response > light > red/far red light > substrate adaptor module of CUL4-DDB1 ubiquitin ligase complex (2); External stimuli response > light > red/far red light > substrate adaptor of  phytochrome signalling SCF ubiquitin ligase (EID1) (1); External stimuli response > light > red/far red light > substrate adaptor of phytochrome signalling SCF ubiquitin ligase (AFR) (1); External stimuli response > light > red/far red light > transcriptional regulator (PIF) (6); External stimuli response > light > red/far red light > phytochrome-mediated agravitropism (1)

External stimuli response > light > red/far red light > phytochrome photoreceptor (PHY) (4):
Seita.9G089700 Seita.9G427800 Seita.8G083500 Seita.9G113600

External stimuli response > light > red/far red light > PHY-A translocation regulator (FHY1/FHL) (1):
- Seita.9G462000

External stimuli response > light > red/far red light > substrate adaptor module of CUL4-DDB1 ubiquitin ligase complex (2):
Seita.1G334800 Seita.3G139600

External stimuli response > light > red/far red light > substrate adaptor of  phytochrome signalling SCF ubiquitin ligase (EID1) (1):
Seita.3G270800

External stimuli response > light > red/far red light > substrate adaptor of phytochrome signalling SCF ubiquitin ligase (AFR) (1):
Seita.2G034700

External stimuli response > light > red/far red light > transcriptional regulator (PIF) (6):
Seita.2G029600 Seita.3G055700 Seita.3G384900 Seita.9G067200 Seita.9G160700 Seita.5G034000

External stimuli response > light > red/far red light > phytochrome-mediated agravitropism (1):
- Seita.9G028700
